Gut microbiome atlas model msp_0880: Propanoate metabolism
Organism: unclassified Muribaculaceae (metagenomic species pangenome msp_0880)
7 reactions.
The model file names no subsystems; reactions are grouped by the subsystem or pathway that their identifiers have in BiGG, VMH, KEGG or MetaCyc, so a group may be only a fragment of its pathway.

1. Propinol adenylate:CoA ligase (AMP-forming) (rxn00675), EC 6.2.1.1, 6.2.1.17
   CoA + Propionyladenylate -> AMP + Propionyl-CoA  (cytosol)

2. acetyl-CoA:phosphate acetyltransferase (rxn00670), EC 2.3.1.8
   Phosphate + H+ + Propionyl-CoA <-> CoA + Propionyl phosphate  (cytosol)

3. ATP:acetate phosphotransferase (rxn00985), EC 2.7.2.1, 2.7.2.15
   ADP + Propionyl phosphate -> ATP + H+ + Propionate  (cytosol)

4. Propanoyl-CoA:(acceptor) 2,3-oxidoreductase (rxn06691), EC 1.3.99.3
   Propionyl-CoA + Electron-transferring flavoprotein <-> Acrylyl-CoA + Reduced electron-transferring flavoprotein  (cytosol)

5. Propanoate:CoA ligase (AMP-forming) (rxn00986), EC 6.2.1.1, 6.2.1.17
   PPi + Propionyladenylate -> ATP + H+ + Propionate  (cytosol)

6. Acetoacetyl-CoA:acetate CoA-transferase (rxn00990), EC 2.8.3.8
   Acetate + Acetoacetyl-CoA <-> Acetyl-CoA + Acetoacetate  (cytosol)

7. Propane-1,2-diol:NAD+ oxidoreductase (rxn01615), EC 1.1.1.77
   NADH + H+ + L-Lactaldehyde -> NAD + 1,2-Propanediol  (cytosol)